Rat-GEM: Transport reactions (part 13 of 23)
Organism: Rattus norvegicus
4013 reactions and 532 genes.

1852. transport of UMP (cytosol to lysosome) (MAR07715)
   UMP [cytosol] <-> UMP [lysosome]

1853. transport of UDP-N-acetyl-D-galactosamine (cytosol to endoplasmic reticulum) (MAR08369)
   UDP-N-acetyl-D-galactosamine [cytosol] + UMP [endoplasmic reticulum] <-> UDP-N-acetyl-D-galactosamine [endoplasmic reticulum] + UMP [cytosol]
   Genes: Slc35d1

1854. transport of UDP-glucose and UMP (cytosol to Golgi apparatus) (MAR08857)
   UDP-glucose [cytosol] + UMP [Golgi apparatus] <-> UDP-glucose [Golgi apparatus] + UMP [cytosol]
   Genes: Slc35d2

1855. transport of UMP (cytosol to endoplasmic reticulum) (MAR08859)
   UMP [cytosol] <-> UMP [endoplasmic reticulum]

1856. transport of UDP-N-acetylglucosamine and UMP (cytosol to endoplasmic reticulum) (MAR04881)
   UDP-N-acetylglucosamine [cytosol] + UMP [endoplasmic reticulum] -> UDP-N-acetylglucosamine [endoplasmic reticulum] + UMP [cytosol]
   Genes: Slc35d2
   Evidence: PMID 12759756, 17466261, 9759482

1857. transport of UDP-galactose and UMP (cytosol to endoplasmic reticulum) (MAR06385)
   UDP-galactose [cytosol] + UMP [endoplasmic reticulum] -> UDP-galactose [endoplasmic reticulum] + UMP [cytosol]
   Genes: Slc35a2
   Evidence: PMID 12759756

1858. Transport of IMP (MAR09838)
   IMP [extracellular] <-> IMP [cytosol]

1859. transport of IDP (cytosol to nucleus) (MAR08909)
   IDP [cytosol] <-> IDP [nucleus]

1860. transport of ITP (cytosol to nucleus) (MAR07795)
   ITP [cytosol] <-> ITP [nucleus]

1861. transport of ITP (cytosol to extracellular) (MAR07898)
   ITP [cytosol] <-> ITP [extracellular]

1862. transport of dGMP (cytosol to lysosome) (MAR08492)
   dGMP [cytosol] <-> dGMP [lysosome]

1863. transport of dGMP (cytosol to nucleus) (MAR13085)
   dGMP [cytosol] <-> dGMP [nucleus]

1864. transport of dGTP (cytosol to nucleus) (MAR07862)
   dGTP [cytosol] <-> dGTP [nucleus]

1865. transport of GMP (cytosol to Golgi apparatus) (MAR07331)
   GMP [cytosol] <-> GMP [Golgi apparatus]

1866. transport of GDP-L-fucose and GMP (cytosol to Golgi apparatus) (MAR07733)
   GDP-L-fucose [cytosol] + GMP [Golgi apparatus] <-> GDP-L-fucose [Golgi apparatus] + GMP [cytosol]
   Genes: Slc35c1

1867. transport of GMP (cytosol to lysosome) (MAR07727)
   GMP [cytosol] <-> GMP [lysosome]

1868. transport of GMP (cytosol to nucleus) (MAR08894)
   GMP [cytosol] <-> GMP [nucleus]

1869. transport of dCMP (cytosol to lysosome) (MAR08490)
   dCMP [cytosol] <-> dCMP [lysosome]

1870. Transport of dCMP (MAR09824)
   dCMP [extracellular] <-> dCMP [cytosol]

1871. DCMPtm (MAR13075)
   dCMP [mitochondria] <-> dCMP [cytosol]

1872. transport of dCTP (cytosol to nucleus) (MAR07860)
   dCTP [cytosol] <-> dCTP [nucleus]

1873. alpha-D-Glucose 6-phosphate ketol-isomerase (MAR04856)
   glucose-6-phosphate [cytosol] <-> glucose-6-phosphate [endoplasmic reticulum]
   Genes: Slc37a4
   Evidence: PMID 11879177, 12062448

1874. transport of malonate (cytosol to mitochondria) (MAR04870)
   malonate [cytosol] + Pi [mitochondria] -> malonate [mitochondria] + Pi [cytosol]
   Genes: Slc25a10
   Evidence: PMID 14598172, 10585886, 4424886, 4441366, 5099217, 8329439

1875. transport of NH3 (cytosol to extracellular) (MAR04873)
   NH3 [cytosol] <-> NH3 [extracellular]
   Genes: Rhag or Rhbg or Rhcg
   Evidence: PMID 3888072, 24077989

1876. transport of NH3 (cytosol to mitochondria) (MAR04874)
   NH3 [cytosol] <-> NH3 [mitochondria]
   Evidence: PMID 3888072, 3735402, 20132793, 34292591
   Note: NH3 permeates lipid bilayers (PMID:3735402); mitochondrial AQP8 facilitates it in liver (PMID:20132793, PMID:34292591) but is absent from e.g. brain mitochondria, so the reaction is kept as spontaneous diffusion without a GPR.

1877. transport of ribose-5-phosphate (cytosol to endoplasmic reticulum) (MAR04876)
   ribose-5-phosphate [cytosol] <-> ribose-5-phosphate [endoplasmic reticulum]

1878. transport of ribulose-5-phosphate (cytosol to endoplasmic reticulum) (MAR04877)
   ribulose-5-phosphate [cytosol] <-> ribulose-5-phosphate [endoplasmic reticulum]
   Evidence: PMID 16756494

1879. transport of uracil (cytosol to extracellular) (MAR04882)
   uracil [cytosol] <-> uracil [extracellular]
   Genes: Slc29a2
   Evidence: PMID 12838422, 168203, 3728675, 8438778, 12006583, 14747464, 16595656, 17187757, 17279066, 6778226, 7479738, 7419607, 1260500

1880. transport of H2O (cytosol to endoplasmic reticulum) (MAR04883)
   H2O [cytosol] <-> H2O [endoplasmic reticulum]
   Evidence: PMID 3888072, 4684694

1881. transport of H2O (cytosol to extracellular) (MAR04885)
   H2O [cytosol] <-> H2O [extracellular]
   Genes: Aqp6 or Slc5a1 or Aqp8 or Aqp10 or Aqp5 or Aqp7 or Aqp3 or Aqp2 or Aqp4 or Aqp1
   Evidence: PMID 3888072, 4684694

1882. transport of H2O (cytosol to lysosome) (MAR04887)
   H2O [cytosol] -> H2O [lysosome]
   Evidence: PMID 3888072, 4684694

1883. transport of H2O (cytosol to mitochondria) (MAR04888)
   H2O [cytosol] <-> H2O [mitochondria]
   Genes: Aqp8
   Evidence: PMID 3888072, 4684694

1884. transport of H2O (cytosol to peroxisome) (MAR04890)
   H2O [cytosol] <-> H2O [peroxisome]
   Evidence: PMID 3888072, 4684694

1885. transport of H2O (cytosol to Golgi apparatus) (MAR04892)
   H2O [cytosol] <-> H2O [Golgi apparatus]

1886. transport of H2O (cytosol to nucleus) (MAR04893)
   H2O [cytosol] <-> H2O [nucleus]

1887. transport of O2 (cytosol to endoplasmic reticulum) (MAR04894)
   O2 [cytosol] <-> O2 [endoplasmic reticulum]

1888. transport of O2 (cytosol to extracellular) (MAR04896)
   O2 [cytosol] <-> O2 [extracellular]

1889. transport of O2 (cytosol to mitochondria) (MAR04898)
   O2 [cytosol] <-> O2 [mitochondria]

1890. transport of O2 (cytosol to peroxisome) (MAR04900)
   O2 [cytosol] <-> O2 [peroxisome]

1891. transport of O2 (cytosol to Golgi apparatus) (MAR04902)
   O2 [cytosol] <-> O2 [Golgi apparatus]

1892. transport of O2 (cytosol to lysosome) (MAR04903)
   O2 [cytosol] <-> O2 [lysosome]

1893. transport of O2 (cytosol to nucleus) (MAR04904)
   O2 [cytosol] <-> O2 [nucleus]

1894. transport of ATP and Pi (cytosol to mitochondria) (MAR04905)
   ATP [cytosol] + Pi [mitochondria] -> ATP [mitochondria] + Pi [cytosol]
   Evidence: PMID 8132483

1895. ATP:ADP phosphatransferase (MAR04906)
   ADP [endoplasmic reticulum] + ATP [cytosol] -> ADP [cytosol] + ATP [endoplasmic reticulum]
   Genes: Nme3 or Nme4 or Nme7 or Ak9 or Nme6 or Nme1 or Nme2
   Evidence: PMID 1459, 18406340, 8132483, 14598172

1896. ATP:ADP phosphatransferase (MAR04907)
   ADP [lysosome] + ATP [cytosol] -> ADP [cytosol] + ATP [lysosome]
   Genes: Nme3 or Nme4 or Nme7 or Ak9 or Nme6 or Nme1 or Nme2
   Evidence: PMID 1459, 18406340, 8132483, 14598172

1897. ATP:ADP phosphatransferase (MAR04908)
   ADP [cytosol] + ATP [peroxisome] <-> ADP [peroxisome] + ATP [cytosol]
   Genes: Nme3 or Nme4 or Nme7 or Ak9 or Nme6 or Nme1 or Nme2
   Evidence: PMID 1459, 18406340, 8132483, 14598172

1898. transport of Na+ and Pi (cytosol to extracellular) (MAR04910)
   3 Na+ [extracellular] + Pi [extracellular] -> 3 Na+ [cytosol] + Pi [cytosol]
   Genes: Slc17a2 or Slc17a3 or Slc17a1 or Slc34a1 or Slc17a4 or Slc34a2 or Slc20a1 or Slc20a2
   Evidence: PMID 12750889, 12759754, 12806205, 12811560

1899. transport of Na+ and Pi (cytosol to extracellular) (MAR04912)
   2 Na+ [extracellular] + Pi [extracellular] -> 2 Na+ [cytosol] + Pi [cytosol]
   Genes: Slc20a1 or Slc20a2 or Slc34a3

1900. transport of CoA (cytosol to endoplasmic reticulum) (MAR04913)
   CoA [cytosol] <-> CoA [endoplasmic reticulum]
   Evidence: PMID 14598172

1901. transport of CoA (cytosol to mitochondria) (MAR04914)
   CoA [cytosol] <-> CoA [mitochondria]
   Genes: Slc25a16 or Slc25a42
   Evidence: PMID 14598172, 19429682

1902. transport of CoA (cytosol to nucleus) (MAR04916)
   CoA [cytosol] <-> CoA [nucleus]
   Evidence: PMID 14598172

1903. transport of CO2 (cytosol to endoplasmic reticulum) (MAR04917)
   CO2 [cytosol] <-> CO2 [endoplasmic reticulum]
   Evidence: PMID 3888072, 911815

1904. transport of CO2 (cytosol to extracellular) (MAR04919)
   CO2 [cytosol] <-> CO2 [extracellular]
   Evidence: PMID 3888072, 911815

1905. transport of CO2 (cytosol to mitochondria) (MAR04922)
   CO2 [cytosol] <-> CO2 [mitochondria]
   Evidence: PMID 3888072, 911815

1906. transport of CO2 (cytosol to peroxisome) (MAR04924)
   CO2 [cytosol] <-> CO2 [peroxisome]
   Evidence: PMID 3888072, 911815

1907. transport of CMP (cytosol to endoplasmic reticulum) (MAR04941)
   CMP [cytosol] <-> CMP [endoplasmic reticulum]
   Evidence: PMID 7325681

1908. transport of formyl-CoA (cytosol to peroxisome) (MAR04945)
   formyl-CoA [cytosol] <-> formyl-CoA [peroxisome]
   Evidence: PMID 11300510, 16171773, 18288723, 3768436, 911815

1909. transport of acetaldehyde (cytosol to extracellular) (MAR04948)
   acetaldehyde [cytosol] <-> acetaldehyde [extracellular]

1910. transport of urea (cytosol to extracellular) (MAR04949)
   urea [cytosol] <-> urea [extracellular]
   Genes: Aqp9 or Slc14a2 or Slc14a1
   Evidence: PMID 10505683, 10747366, 11546670, 12571750, 12856182, 8514890, 9124577

1911. transport of urea (cytosol to extracellular) (MAR08861)
   H2O [cytosol] + urea [cytosol] <-> H2O [extracellular] + urea [extracellular]
   Genes: Slc14a2 or Slc14a1

1912. transport of urea (cytosol to mitochondria) (MAR04951)
   urea [cytosol] <-> urea [mitochondria]
   Genes: Aqp9
   Evidence: PMID 10505683, 10747366, 11546670, 12571750, 12856182, 8514890, 9124577

1913. transport of disialyl-T antigen (cytosol to Golgi apparatus) (MAR04955)
   disialyl-T antigen [Golgi apparatus] -> disialyl-T antigen [cytosol]

1914. transport of disialyl-T antigen (cytosol to extracellular) (MAR07173)
   disialyl-T antigen [cytosol] <-> disialyl-T antigen [extracellular]

1915. transport of N-acetylglucosamine (lysosome to endoplasmic reticulum) (MAR04961)
   N-acetylglucosamine [lysosome] <-> N-acetylglucosamine [endoplasmic reticulum]
   Evidence: PMID 3988731, 6706970, 7050120

1916. transport of N-acetylglucosamine (cytosol to endoplasmic reticulum) (MAR04960)
   N-acetylglucosamine [cytosol] <-> N-acetylglucosamine [endoplasmic reticulum]
   Evidence: PMID 3988731, 6706970, 7050120

1917. transport of N-acetylglucosamine (cytosol to lysosome) (MAR04962)
   N-acetylglucosamine [lysosome] -> N-acetylglucosamine [cytosol]
   Evidence: PMID 3988731, 6706970, 7050120

1918. transport of nicotinamide (cytosol to extracellular) (MAR04969)
   nicotinamide [cytosol] <-> nicotinamide [extracellular]
   Evidence: PMID 17928533

1919. transport of thymine (cytosol to mitochondria) (MAR04979)
   thymine [cytosol] -> thymine [mitochondria]
   Evidence: PMID 12838422, 168203, 3728675, 8438778, 12006583, 14747464, 16595656, 17187757, 17279066, 6778226, 7479738, 7419607, 1260500

1920. transport of thymine (cytosol to extracellular) (MAR04980)
   thymine [cytosol] <-> thymine [extracellular]
   Genes: Slc29a2
   Evidence: PMID 12838422, 168203, 3728675, 8438778, 12006583, 14747464, 16595656, 17187757, 17279066, 6778226, 7479738, 7419607, 1260500

1921. transport of sarcosine (cytosol to extracellular) (MAR04982)
   sarcosine [cytosol] <-> sarcosine [extracellular]
   Evidence: PMID 11004451, 4684694, 5096515, 7388024

1922. transport of guanine (cytosol to extracellular) (MAR04985)
   guanine [cytosol] <-> guanine [extracellular]
   Genes: Slc29a2
   Evidence: PMID 12838422, 168203, 3728675, 8438778, 12006583, 14747464, 16595656, 17187757, 17279066, 6778226, 7479738, 7419607, 1260500

1923. transport of H2S (cytosol to extracellular) (MAR04990)
   H2S [cytosol] <-> H2S [extracellular]

1924. transport of pyridoxine (cytosol to extracellular) (MAR04993)
   pyridoxine [cytosol] <-> pyridoxine [extracellular]
   Evidence: PMID 14977409

1925. transport of spermidine (cytosol to extracellular) (MAR04994)
   spermidine [cytosol] <-> spermidine [extracellular]
   Genes: Slc22a1
   Evidence: PMID 1526979

1926. transport of glucosamine (cytosol to extracellular) (MAR04996)
   glucosamine [extracellular] -> glucosamine [cytosol]
   Genes: Slc2a1 or Slc2a4
   Evidence: PMID 12750891

1927. transport of dGMP (cytosol to mitochondria) (MAR04998)
   dGMP [mitochondria] -> dGMP [cytosol]

1928. transport of ethanol (cytosol to extracellular) (MAR05000)
   ethanol [cytosol] <-> ethanol [extracellular]

1929. transport of ribitol (cytosol to extracellular) (MAR05002)
   ribitol [cytosol] <-> ribitol [extracellular]
   Evidence: PMID 15234337

1930. transport of bilirubin (cytosol to extracellular) (MAR05005)
   bilirubin [extracellular] + Na+ [extracellular] -> bilirubin [cytosol] + Na+ [cytosol]
   Genes: Cp
   Evidence: PMID 11023036, 1554704, 18021224, 4553030, 8725559

1931. transport of NO (cytosol to extracellular) (MAR05009)
   NO [cytosol] <-> NO [extracellular]

1932. transport of pyridoxamine (cytosol to extracellular) (MAR05010)
   pyridoxamine [cytosol] <-> pyridoxamine [extracellular]
   Evidence: PMID 14977409

1933. transport of methylglyoxal (cytosol to extracellular) (MAR05011)
   methylglyoxal [cytosol] <-> methylglyoxal [extracellular]

1934. transport of N-acetyl-D-mannosamine (extracellular to endoplasmic reticulum) (MAR05012)
   N-acetyl-D-mannosamine [endoplasmic reticulum] -> N-acetyl-D-mannosamine [extracellular]

1935. transport of dihydrothymine (cytosol to mitochondria) (MAR05014)
   dihydrothymine [mitochondria] -> dihydrothymine [cytosol]
   Evidence: PMID 1260500

1936. Transport of 5, 6-Dihydrothymine, Sodium Symport (MAR09981), EC 3.1.1.4
   dihydrothymine [cytosol] + Na+ [cytosol] <-> dihydrothymine [extracellular] + Na+ [extracellular]

1937. Transport of 5, 6-Dihydrothymine, Diffusion (MAR09982), EC 3.1.1.4
   dihydrothymine [cytosol] <-> dihydrothymine [extracellular]

1938. transport of D-3-amino-isobutanoate (cytosol to extracellular) (MAR05020)
   D-3-amino-isobutanoate [cytosol] -> D-3-amino-isobutanoate [extracellular]

1939. transport of NH4+ (cytosol to mitochondria) (MAR05022)
   NH4+ [cytosol] <-> NH4+ [mitochondria]
   Genes: Rhag or Rhbg or Rhcg

1940. transport of NH4+ (cytosol to extracellular) (MAR05023)
   NH4+ [cytosol] <-> NH4+ [extracellular]
   Genes: Rhag

1941. transport of guanosine (cytosol to mitochondria) (MAR05036)
   guanosine [mitochondria] -> guanosine [cytosol]
   Genes: Slc29a1
   Evidence: PMID 12838422, 12006583, 14747464, 16595656, 17187757, 17279066, 7479738

1942. transport of guanosine (cytosol to extracellular) (MAR05037)
   guanosine [cytosol] <-> guanosine [extracellular]
   Genes: Slc29a1 or Slc29a2
   Evidence: PMID 12838422, 12006583, 14747464, 16595656, 17187757, 17279066, 7479738

1943. transport of guanosine (cytosol to extracellular) (MAR05129)
   guanosine [extracellular] + Na+ [extracellular] -> guanosine [cytosol] + Na+ [cytosol]
   Genes: Slc28a2 or Slc28a3
   Evidence: PMID 12856181, 10772724

1944. transport of guanosine (cytosol to lysosome) (MAR07729)
   guanosine [cytosol] <-> guanosine [lysosome]
   Genes: Slc29a3

1945. Guanosine Transport in via Proton Symport Reversible (MAR09889)
   guanosine [extracellular] + H+ [extracellular] <-> guanosine [cytosol] + H+ [cytosol]
   Genes: Slc28a3

1946. transport of guanosine (cytosol to extracellular) (MAR06360)
   guanosine [extracellular] + 2 Na+ [extracellular] -> guanosine [cytosol] + 2 Na+ [cytosol]
   Genes: Slc28a3
   Evidence: PMID 12856181

1947. transport of H+ and Pi (inner mitochondria to mitochondria) (MAR05043)
   H+ [inner mitochondria] + Pi [cytosol] -> H+ [mitochondria] + Pi [mitochondria]
   Genes: Slc25a3
   Evidence: PMID 14598172, 18406340, 2670944, 8132483

1948. transport of Pi (cytosol to lysosome) (MAR05047)
   Pi [lysosome] -> Pi [cytosol]
   Evidence: PMID 8691743

1949. transport of arginine (cytosol to lysosome) (MAR05048)
   arginine [lysosome] -> arginine [cytosol]
   Evidence: PMID 17466261, 7718542, 10049700, 10072483, 10391915, 10574970, 11004451, 11311135, 11389679, 11557028, 11564694, 11742812, 11827462, 12117417, 12824232, 14574404, 14770310, 7690540, 9751058, 9759917, 12883891, 16288981, 1904693, 4424190, 6432599, 9868191, 15465786, 16082501

1950. transport of asparagine (cytosol to lysosome) (MAR05049)
   asparagine [lysosome] -> asparagine [cytosol]
   Genes: Slc36a1
   Evidence: PMID 11452978

1951. transport of aspartate (cytosol to lysosome) (MAR05050)
   aspartate [lysosome] -> aspartate [cytosol]
   Genes: Slc36a1

1952. transport of cysteine (cytosol to lysosome) (MAR05051)
   cysteine [lysosome] -> cysteine [cytosol]
   Evidence: PMID 911815

1953. transport of glutamine (cytosol to lysosome) (MAR05052)
   glutamine [lysosome] -> glutamine [cytosol]
   Genes: Slc36a1
   Evidence: PMID 11311135, 11742806, 15280038, 16785209, 9829974

1954. transport of glycine (cytosol to lysosome) (MAR05053)
   glycine [lysosome] -> glycine [cytosol]
   Genes: Slc36a1
   Evidence: PMID 16171773, 911815

1955. transport of histidine (cytosol to lysosome) (MAR05054)
   histidine [lysosome] -> histidine [cytosol]
   Genes: Slc36a1
   Evidence: PMID 14770310, 11004451, 15465786, 16082501, 17466261, 7718542, 10049700, 10072483, 10391915, 10574970, 11311135, 11389679, 11557028, 11564694, 11742812, 11827462, 12117417, 12824232, 14574404, 7690540, 9751058, 9759917, 12883891, 16288981, 1904693, 4424190, 6432599, 9868191

1956. transport of leucine (cytosol to lysosome) (MAR05055)
   leucine [lysosome] -> leucine [cytosol]
   Genes: Slc36a1
   Evidence: PMID 911815, 12930836, 16288981

1957. transport of lysine (cytosol to lysosome) (MAR05056)
   lysine [lysosome] -> lysine [cytosol]
   Genes: Slc36a1
   Evidence: PMID 17466261, 7718542, 10049700, 10072483, 10391915, 10574970, 11004451, 11311135, 11389679, 11557028, 11564694, 11742812, 11827462, 12117417, 12824232, 14574404, 14770310, 7690540, 9751058, 9759917, 12883891, 16288981, 1904693, 4424190, 6432599, 9868191, 15465786, 16082501

1958. transport of methionine (cytosol to lysosome) (MAR05057)
   methionine [lysosome] -> methionine [cytosol]
   Evidence: PMID 12930836, 16288981, 911815, 10049700, 10574970, 11389679, 11557028, 11564694, 12824232, 14574404

1959. transport of phenylalanine (cytosol to lysosome) (MAR05058)
   phenylalanine [lysosome] -> phenylalanine [cytosol]
   Genes: Slc36a1
   Evidence: PMID 10049700, 10574970, 11389679, 11557028, 11564694, 12824232, 14574404

1960. transport of proline (cytosol to lysosome) (MAR05059)
   proline [lysosome] -> proline [cytosol]
   Genes: Slc36a1
   Evidence: PMID 11004451, 911815

1961. transport of serine (cytosol to lysosome) (MAR05060)
   serine [lysosome] -> serine [cytosol]
   Genes: Slc36a1
   Evidence: PMID 11004451, 911815

1962. transport of tryptophan (cytosol to lysosome) (MAR05061)
   tryptophan [lysosome] -> tryptophan [cytosol]
   Genes: Slc36a1

1963. transport of tyrosine (cytosol to lysosome) (MAR05062)
   tyrosine [lysosome] -> tyrosine [cytosol]
   Genes: Oca2
   Evidence: PMID 12930836, 16288981, 911815, 10049700, 10574970, 11389679, 11557028, 11564694, 12824232, 14574404

1964. transport of valine (cytosol to lysosome) (MAR05063)
   valine [lysosome] -> valine [cytosol]
   Genes: Slc36a1

1965. transport of alanine (cytosol to lysosome) (MAR05064)
   alanine [lysosome] -> alanine [cytosol]
   Genes: Slc36a1
   Evidence: PMID 4684694, 911815

1966. transport of isoleucine (cytosol to lysosome) (MAR05065)
   isoleucine [lysosome] -> isoleucine [cytosol]
   Genes: Slc36a1
   Evidence: PMID 11004451, 11078698, 11311135, 11742806, 16785209, 911815

1967. transport of threonine (cytosol to lysosome) (MAR05066)
   threonine [lysosome] -> threonine [cytosol]
   Evidence: PMID 911815

1968. transport of glutamate (cytosol to lysosome) (MAR05067)
   glutamate [lysosome] -> glutamate [cytosol]
   Genes: Slc36a1

1969. transport of albumin (cytosol to extracellular) (MAR05198)
   albumin [cytosol] <-> albumin [extracellular]
   Evidence: PMID 15843442, 2396980, 3578517, 9160046

1970. transport of albumin (extracellular to lysosome) (MAR05197)
   albumin [extracellular] -> albumin [lysosome]
   Evidence: PMID 15843442, 2396980, 3578517, 9160046

1971. transport of antichymotrypsin (cytosol to extracellular) (MAR05200)
   antichymotrypsin [cytosol] <-> antichymotrypsin [extracellular]

1972. transport of antichymotrypsin (extracellular to lysosome) (MAR05199)
   antichymotrypsin [extracellular] -> antichymotrypsin [lysosome]

1973. transport of antitrypsin (cytosol to extracellular) (MAR05202)
   antitrypsin [cytosol] <-> antitrypsin [extracellular]
   Evidence: PMID 12023832, 15843442, 2396980, 3578517, 7544533, 9160046

1974. transport of antitrypsin (extracellular to lysosome) (MAR05201)
   antitrypsin [extracellular] -> antitrypsin [lysosome]
   Evidence: PMID 12023832, 15843442, 2396980, 3578517, 7544533, 9160046

1975. transport of apoB100 (cytosol to endoplasmic reticulum) (MAR05203)
   apoB100 [cytosol] -> apoB100 [endoplasmic reticulum]
   Evidence: PMID 12006608

1976. transport of apoA1 (cytosol to endoplasmic reticulum) (MAR05205)
   apoA1 [cytosol] -> apoA1 [endoplasmic reticulum]
   Evidence: PMID 12006608

1977. transport of apoA1 (cytosol to extracellular) (MAR05206)
   apoA1 [cytosol] <-> apoA1 [extracellular]
   Evidence: PMID 15976321, 16680030

1978. transport of apoA1 (extracellular to lysosome) (MAR05204)
   apoA1 [extracellular] -> apoA1 [lysosome]
   Evidence: PMID 12006608

1979. transport of apoC1 (cytosol to endoplasmic reticulum) (MAR05207)
   apoC1 [cytosol] -> apoC1 [endoplasmic reticulum]
   Evidence: PMID 12006608

1980. transport of apoC2 (cytosol to endoplasmic reticulum) (MAR05209)
   apoC2 [cytosol] -> apoC2 [endoplasmic reticulum]
   Evidence: PMID 12006608

1981. transport of apoC3 (cytosol to endoplasmic reticulum) (MAR05210)
   apoC3 [cytosol] -> apoC3 [endoplasmic reticulum]
   Evidence: PMID 12006608

1982. transport of apoE (cytosol to endoplasmic reticulum) (MAR05211)
   apoE [cytosol] -> apoE [endoplasmic reticulum]
   Evidence: PMID 12006608

1983. transport of fibrinogen (cytosol to extracellular) (MAR05213)
   fibrinogen [cytosol] <-> fibrinogen [extracellular]
   Evidence: PMID 10766195, 11460506, 18676163, 2695254

1984. transport of fibrinogen (extracellular to lysosome) (MAR05212)
   fibrinogen [extracellular] -> fibrinogen [lysosome]
   Evidence: PMID 10766195, 11460506, 18676163, 2695254

1985. transport of haptoglobin (cytosol to extracellular) (MAR05215)
   haptoglobin [cytosol] <-> haptoglobin [extracellular]

1986. transport of haptoglobin (extracellular to lysosome) (MAR05214)
   haptoglobin [extracellular] -> haptoglobin [lysosome]

1987. transport of plasminogen (cytosol to extracellular) (MAR05216)
   plasminogen [cytosol] <-> plasminogen [extracellular]

1988. transport of plasminogen (extracellular to lysosome) (MAR05217)
   plasminogen [extracellular] -> plasminogen [lysosome]

1989. transport of prothrombin (cytosol to extracellular) (MAR05219)
   prothrombin [cytosol] <-> prothrombin [extracellular]

1990. transport of prothrombin (extracellular to lysosome) (MAR05218)
   prothrombin [extracellular] -> prothrombin [lysosome]

1991. transport of [apotransferin] (cytosol to extracellular) (MAR05221)
   [apotransferin] [cytosol] <-> [apotransferin] [extracellular]

1992. transport of [apotransferin] (extracellular to lysosome) (MAR05220)
   [apotransferin] [extracellular] -> [apotransferin] [lysosome]

1993. transport of mitoApo-[ACP] (cytosol to mitochondria) (MAR05222)
   mitoApo-[ACP] [cytosol] -> mitoApo-[ACP] [mitochondria]

1994. transport of mitothioredoxin (cytosol to mitochondria) (MAR05223)
   mitothioredoxin [cytosol] -> mitothioredoxin [mitochondria]

1995. transport of STAR (cytosol to mitochondria) (MAR05225)
   STAR [mitochondria] -> STAR [cytosol]

1996. transport of STAR (cytosol to lysosome) (MAR05224)
   STAR [cytosol] -> STAR [lysosome]

1997. transport of GM2A (cytosol to lysosome) (MAR05226)
   GM2A [cytosol] -> GM2A [lysosome]

1998. transport of apocytochrome-C (cytosol to mitochondria) (MAR05227)
   apocytochrome-C [cytosol] <-> apocytochrome-C [mitochondria]

1999. transport of apocytochrome-C (cytosol to lysosome) (MAR05228)
   apocytochrome-C [cytosol] -> apocytochrome-C [lysosome]

2000. transport of LPL (cytosol to lysosome) (MAR05230)
   LPL [cytosol] -> LPL [lysosome]

2001. transport of LPL (cytosol to extracellular) (MAR05231)
   LPL [cytosol] <-> LPL [extracellular]

2002. transport of HDL remnant (extracellular to lysosome) (MAR05232)
   HDL remnant [extracellular] -> HDL remnant [lysosome]

2003. transport of HDL (extracellular to endoplasmic reticulum) (MAR05236)
   HDL [endoplasmic reticulum] -> HDL [extracellular]

2004. transport of LDL remnant (extracellular to lysosome) (MAR05237)
   LDL remnant [extracellular] -> LDL remnant [lysosome]

2005. transport of LDL (extracellular to endoplasmic reticulum) (MAR05240)
   LDL [endoplasmic reticulum] -> LDL [extracellular]

2006. transport of VLDL (extracellular to endoplasmic reticulum) (MAR05245)
   VLDL [endoplasmic reticulum] -> VLDL [extracellular]

2007. lipoprotein lipase (VLDL) (MAR00006), EC 3.1.1.34, 3.1.1.23
   VLDL -> 10385 TAG-VLDL pool + VLDL remnant  (extracellular)
   Genes: Mgll or Abhd12 or Sdc1 or Abhd6 or Lpl or Gpihbp1

2008. triacylglycerol acylhydrolase (MAR00007), EC 3.1.1.34
   H2O + TAG-VLDL pool -> 1,2-diacylglycerol-VLDL pool + fatty acid-VLDL pool  (extracellular)
   Genes: Lpl

2009. 1,2-diacyl-sn-glycerol acylhydrolase (MAR00008), EC 3.1.1.34
   1,2-diacylglycerol-VLDL pool + H2O -> 1-acylglycerol-VLDL pool + fatty acid-VLDL pool  (extracellular)
   Genes: Lpl

2010. transport of 1-acylglycerol-VLDL pool (cytosol to extracellular) (MAR00009)
   1-acylglycerol-VLDL pool [extracellular] -> 1-acylglycerol-VLDL pool [cytosol]

2011. Triacylglycerol Transport (MAR01728), EC 3.1.6.2
   TAG-VLDL pool [extracellular] <-> TAG-VLDL pool [cytosol]

2012. TAG-VLDL pool transport (Cytosol to Endoplasmic reticulum) (MAR10041)
   TAG-VLDL pool [cytosol] <-> TAG-VLDL pool [endoplasmic reticulum]

2013. transport of VLDL remnant (extracellular to lysosome) (MAR05241)
   VLDL remnant [extracellular] -> VLDL remnant [lysosome]
   Genes: Ldlr

2014. transport of chylomicron remnant (extracellular to lysosome) (MAR05246)
   chylomicron remnant [extracellular] -> chylomicron remnant [lysosome]
   Genes: Ldlr

2015. transport of TAG-LD pool (lysosome to endoplasmic reticulum) (MAR05248)
   TAG-LD pool [lysosome] -> TAG-LD pool [endoplasmic reticulum]
   Evidence: PMID 10856719

2016. transport of PI pool (lysosome to endoplasmic reticulum) (MAR05250)
   PI pool [lysosome] -> PI pool [endoplasmic reticulum]

2017. transport of PC-LD pool (lysosome to endoplasmic reticulum) (MAR05251)
   PC-LD pool [lysosome] -> PC-LD pool [endoplasmic reticulum]

2018. transport of PE-LD pool (lysosome to endoplasmic reticulum) (MAR05252)
   PE-LD pool [lysosome] -> PE-LD pool [endoplasmic reticulum]

2019. Transport of Lysophosphatidylethanolamine (MAR07178)
   2 PE-LD pool [cytosol] <-> 2 PE-LD pool [endoplasmic reticulum]
   Genes: Fabp1
   Evidence: PMID 9555061, 18511927, 9054409, 9082452, 19019918
   Note: https://doi.org/doi:10.7282/T3VX0GPX

2020. transport of PS-LD pool (lysosome to endoplasmic reticulum) (MAR05253)
   PS-LD pool [lysosome] -> PS-LD pool [endoplasmic reticulum]

2021. transport of PS-LD pool (cytosol to endoplasmic reticulum) (MAR00466)
   PS-LD pool [cytosol] <-> PS-LD pool [endoplasmic reticulum]

2022. transport of 2-lysolecithin pool (lysosome to endoplasmic reticulum) (MAR05255)
   2-lysolecithin pool [lysosome] -> 2-lysolecithin pool [endoplasmic reticulum]

2023. transport of methanol (cytosol to extracellular) (MAR05296)
   methanol [cytosol] <-> methanol [extracellular]

2024. transport of ATP (cytosol to extracellular) (MAR05303)
   ATP [cytosol] <-> ATP [extracellular]
   Evidence: PMID 10913128, 11147574, 11557556, 12269403, 14613890, 15210701, 15958381, 17124168, 179827, 18697206, 3031070, 3244197, 9305892

2025. transport of dTMP (cytosol to mitochondria) (MAR05304)
   dTMP [cytosol] <-> dTMP [mitochondria]
   Evidence: PMID 17124168

2026. transport of H+ and Pi (cytosol to endoplasmic reticulum) (MAR05342)
   H+ [cytosol] + Pi [cytosol] <-> H+ [endoplasmic reticulum] + Pi [endoplasmic reticulum]
   Genes: Slc17a7 or Slc17a3
   Evidence: PMID 8691743

2027. transport of H+ and Pi (cytosol to peroxisome) (MAR05344)
   H+ [cytosol] + Pi [cytosol] <-> H+ [peroxisome] + Pi [peroxisome]
   Evidence: PMID 8691743

2028. transport of PPi (cytosol to peroxisome) (MAR05346)
   PPi [cytosol] <-> PPi [peroxisome]
   Genes: Pxmp2
   Evidence: PMID 3031070, 6253473, 19352492
   Note: PXMP2 forms a non-selective pore in the peroxisomal membrane; Pxmp2-/- mice keep part of this permeability (PMID:19352492)

2029. transport of PPi (cytosol to endoplasmic reticulum) (MAR05347)
   PPi [cytosol] <-> PPi [endoplasmic reticulum]
   Evidence: PMID 3031070, 6253473

2030. transport of CDP-choline (cytosol to endoplasmic reticulum) (MAR05354)
   CDP-choline [cytosol] <-> CDP-choline [endoplasmic reticulum]

2031. transport of propanoyl-CoA (cytosol to mitochondria) (MAR05361)
   propanoyl-CoA [cytosol] <-> propanoyl-CoA [mitochondria]

2032. transport of PPi (cytosol to nucleus) (MAR05422)
   PPi [cytosol] <-> PPi [nucleus]

2033. transport of CTP (cytosol to nucleus) (MAR05423)
   CTP [cytosol] <-> CTP [nucleus]

2034. transport of K+ and Na+ (cytosol to extracellular) (MAR05429)
   ATP [cytosol] + H2O [cytosol] + 2 K+ [extracellular] + 3 Na+ [cytosol] -> ADP [cytosol] + H+ [cytosol] + 2 K+ [cytosol] + 3 Na+ [extracellular] + Pi [cytosol]
   Genes: (Atp1b4 and Fxyd2 and Atp1a1) or (Atp1a2 and Atp1b2 and Fxyd2) or (Atp1a2 and Atp1b3 and Fxyd2) or (Atp1b4 and Atp1a3 and Fxyd2) or (Atp1a3 and Fxyd2 and Atp1b1) or (Atp1a3 and Atp1b2 and Fxyd2) or (Atp1b3 and Atp1a3 and Fxyd2) or (Atp1b4 and Atp1a4 and Fxyd2) or (Atp1a4 and Fxyd2 and Atp1b1) or (Atp1b2 and Atp1a4 and Fxyd2) or (Atp1b3 and Atp1a4 and Fxyd2) or (Fxyd2 and Atp1b1 and Atp1a1) or (Atp1b2 and Fxyd2 and Atp1a1) or (Atp1b3 and Fxyd2 and Atp1a1) or (Atp1a2 and Atp1b4 and Fxyd2) or (Atp1a2 and Fxyd2 and Atp1b1)
   Evidence: PMID 2835623, 6258180

2035. transport of H+ and Na+ (cytosol to extracellular) (MAR05430)
   H+ [cytosol] + Na+ [extracellular] -> H+ [extracellular] + Na+ [cytosol]
   Genes: Slc9a3 or Slc9a1 or Slc9a2 or Slc9a5 or Slc9a4 or Slc9a9

2036. transport of K+ (cytosol to extracellular) (MAR05433)
   K+ [cytosol] -> K+ [extracellular]
   Genes: (Abcc8 and Kcnj8) or (Abcc9 and Kcnj8) or (Abcc8 and Kcnj11) or (Abcc9 and Kcnj11)

2037. transport of taurolithocholate (cytosol to extracellular) (MAR05435)
   2 Na+ [extracellular] + taurolithocholate [extracellular] -> 2 Na+ [cytosol] + taurolithocholate [cytosol]
   Genes: Slc10a1 or Slc10a2
   Evidence: PMID 11076396, 11819755, 17404808, 6384004

2038. Transprot of Taurolithocholate, Peroxisomal (MAR11365)
   taurolithocholate [cytosol] <-> taurolithocholate [peroxisome]

2039. transport of glycolithocholate (cytosol to extracellular) (MAR05436)
   glycolithocholate [extracellular] + 2 Na+ [extracellular] -> glycolithocholate [cytosol] + 2 Na+ [cytosol]
   Genes: Slc10a1 or Slc10a2
   Evidence: PMID 11076396, 11819755, 17404808, 6384004

2040. transport of tauroursodeoxycholate (cytosol to extracellular) (MAR05437)
   2 Na+ [extracellular] + tauroursodeoxycholate [extracellular] -> 2 Na+ [cytosol] + tauroursodeoxycholate [cytosol]
   Genes: Slc10a1 or Slc10a2
   Evidence: PMID 11076396, 11819755, 17404808, 6384004

2041. transport of glycoursodeoxycholate (cytosol to extracellular) (MAR05438)
   glycoursodeoxycholate [extracellular] + 2 Na+ [extracellular] -> glycoursodeoxycholate [cytosol] + 2 Na+ [cytosol]
   Genes: Slc10a1 or Slc10a2
   Evidence: PMID 11076396, 11819755, 17404808, 6384004

2042. transport of bilirubin (cytosol to extracellular) (MAR05440)
   bilirubin [extracellular] -> bilirubin [cytosol]
   Evidence: PMID 12883891, 12856180, 11023036, 1554704, 18021224, 4553030, 793184, 8725559, 8781017, 12739169

2043. transport of GSH (cytosol to extracellular) (MAR05442)
   ATP [cytosol] + GSH [cytosol] + H2O [cytosol] -> ADP [cytosol] + GSH [extracellular] + H+ [cytosol] + Pi [cytosol]
   Genes: Abcc5

2044. transport of glutathionyl-leukotriene C4 (cytosol to extracellular) (MAR05443)
   ATP [cytosol] + glutathionyl-leukotriene C4 [cytosol] + H2O [cytosol] -> ADP [cytosol] + glutathionyl-leukotriene C4 [extracellular] + H+ [cytosol] + Pi [cytosol]
   Genes: Abcc5

2045. transport of S-glutathionyl-2-4-dinitrobenzene (cytosol to extracellular) (MAR05444)
   ATP [cytosol] + H2O [cytosol] + S-glutathionyl-2-4-dinitrobenzene [cytosol] -> ADP [cytosol] + H+ [cytosol] + Pi [cytosol] + S-glutathionyl-2-4-dinitrobenzene [extracellular]
   Genes: Abcc5

2046. transport of S-glutathionyl-ethacrynic acid (cytosol to extracellular) (MAR05445)
   ATP [cytosol] + H2O [cytosol] + S-glutathionyl-ethacrynic acid [cytosol] -> ADP [cytosol] + H+ [cytosol] + Pi [cytosol] + S-glutathionyl-ethacrynic acid [extracellular]
   Genes: Abcc5

2047. transport of Na+ (cytosol to peroxisome) (MAR05453)
   Na+ [cytosol] <-> Na+ [peroxisome]

2048. transport of citrate (cytosol to extracellular) (MAR05993)
   citrate [extracellular] + H+ [extracellular] -> citrate [cytosol] + H+ [cytosol]

2049. transport of citrate (cytosol to extracellular) (MAR05994)
   citrate [extracellular] + Na+ [extracellular] -> citrate [cytosol] + Na+ [cytosol]
   Genes: Slc13a2 or Slc13a5

2050. transport of citrate (cytosol to extracellular) (MAR05995)
   citrate [extracellular] + 2 Na+ [extracellular] -> citrate [cytosol] + 2 Na+ [cytosol]
   Genes: Slc13a2

2051. transport of citrate (cytosol to extracellular) (MAR05996)
   citrate [extracellular] + 3 Na+ [extracellular] -> citrate [cytosol] + 3 Na+ [cytosol]
   Genes: Slc13a3
   Evidence: PMID 12739168, 12915942

2052. transport of citrate (cytosol to extracellular) (MAR05997)
   citrate [extracellular] + 4 Na+ [extracellular] -> citrate [cytosol] + 4 Na+ [cytosol]
   Genes: Slc13a5
   Evidence: PMID 12915942

2053. transport of Na+ and Pi (cytosol to extracellular) (MAR06057)
   Na+ [extracellular] + Pi [extracellular] -> Na+ [cytosol] + Pi [cytosol]
   Genes: Slc17a1
   Evidence: PMID 12811560

2054. transport of prostaglandin F2alpha (cytosol to extracellular) (MAR06247)
   prostaglandin F2alpha [extracellular] -> prostaglandin F2alpha [cytosol]
   Genes: Slc22a2 or Slco2a1 or Slc22a1
   Evidence: PMID 12883891, 12856180, 11023036, 1554704, 18021224, 4553030, 793184, 8725559, 8781017, 12739169

2055. transport of estrone 3-sulfate (cytosol to extracellular) (MAR06248)
   estrone 3-sulfate [extracellular] -> estrone 3-sulfate [cytosol]
   Genes: Slco2b1
   Evidence: PMID 12883891, 12856180, 11023036, 1554704, 18021224, 4553030, 793184, 8725559, 8781017, 12739169

2056. transport of dehydroepiandrosterone sulfate (cytosol to extracellular) (MAR06249)
   dehydroepiandrosterone sulfate [extracellular] -> dehydroepiandrosterone sulfate [cytosol]
   Genes: Slco2b1
   Evidence: PMID 12883891, 12856180, 11023036, 1554704, 18021224, 4553030, 793184, 8725559, 8781017, 12739169

2057. transport of prostaglandin D2 (cytosol to extracellular) (MAR06266)
   prostaglandin D2 [extracellular] -> prostaglandin D2 [cytosol]
   Genes: Slco2a1
   Evidence: PMID 12883891, 12856180, 11023036, 1554704, 18021224, 4553030, 793184, 8725559, 8781017, 12739169

2058. ATP:ADP phosphatransferase (MAR06328)
   ADP [cytosol] + ATP [mitochondria] <-> ADP [mitochondria] + ATP [cytosol]
   Genes: Slc25a5 or Slc25a4 or Slc25a5-ps11
   Evidence: PMID 1459, 18406340, 8132483, 14598172

2059. transport of glucose-6-phosphate (cytosol to endoplasmic reticulum) (MAR06386)
   glucose-6-phosphate [cytosol] + Pi [endoplasmic reticulum] -> glucose-6-phosphate [endoplasmic reticulum] + Pi [cytosol]
   Genes: Slc37a4
   Evidence: PMID 12811562

2060. transport of Na+ and Pi (cytosol to endoplasmic reticulum) (MAR06387)
   Na+ [cytosol] + Pi [cytosol] <-> Na+ [endoplasmic reticulum] + Pi [endoplasmic reticulum]
   Evidence: PMID 17466261

2061. transport of Pi and PPi (cytosol to endoplasmic reticulum) (MAR06388)
   Pi [endoplasmic reticulum] + PPi [cytosol] <-> Pi [cytosol] + PPi [endoplasmic reticulum]
   Evidence: PMID 8691743

2062. transport of alpha-tocotrienol (cytosol to extracellular) (MAR06424)
   alpha-tocotrienol [cytosol] <-> alpha-tocotrienol [extracellular]

2063. transport of alpha-tocotrienol (cytosol to endoplasmic reticulum) (MAR06425)
   alpha-tocotrienol [cytosol] <-> alpha-tocotrienol [endoplasmic reticulum]

2064. transport of 13-carboxy-alpha-tocotrienol (cytosol to endoplasmic reticulum) (MAR06430)
   13-carboxy-alpha-tocotrienol [endoplasmic reticulum] -> 13-carboxy-alpha-tocotrienol [cytosol]

2065. transport of 13-carboxy-alpha-tocotrienol (cytosol to mitochondria) (MAR06431)
   13-carboxy-alpha-tocotrienol [cytosol] -> 13-carboxy-alpha-tocotrienol [mitochondria]

2066. transport of 3-carboxy-alpha-chromanol (cytosol to mitochondria) (MAR06438)
   3-carboxy-alpha-chromanol [cytosol] <-> 3-carboxy-alpha-chromanol [mitochondria]

2067. transport of gamma-tocotrienol (cytosol to extracellular) (MAR06439)
   gamma-tocotrienol [extracellular] -> gamma-tocotrienol [cytosol]

2068. transport of gamma-tocotrienol (cytosol to endoplasmic reticulum) (MAR06440)
   gamma-tocotrienol [cytosol] <-> gamma-tocotrienol [endoplasmic reticulum]

2069. transport of 13-carboxy-gamma-tocotrienol (cytosol to endoplasmic reticulum) (MAR06445)
   13-carboxy-gamma-tocotrienol [endoplasmic reticulum] -> 13-carboxy-gamma-tocotrienol [cytosol]